Tetrahydrofolate biosynthesis in Catellatospora bangladeshensis

Class: Cofactor biosynthesis. Proteins placed by automatic annotation (unreviewed entries).

Sub-pathway: 2-amino-4-hydroxy-6-hydroxymethyl-7,8-dihydropteridine diphosphate from 7,8-dihydroneopterin triphosphate
Step 3 of 4: dihydroneopterin aldolase (EC 4.1.2.25). Genes: folB (Cba03nite_27290, A0A8J3NKC5)
  7,8-dihydroneopterin = 6-hydroxymethyl-7,8-dihydropterin + glycolaldehyde [RHEA:10540]
Step 4 of 4: 2-amino-4-hydroxy-6-hydroxymethyldihydropteridine diphosphokinase (EC 2.7.6.3). Genes: Cba03nite_27310 (A0A8J3JJ44)
  6-hydroxymethyl-7,8-dihydropterin + ATP = (7,8-dihydropterin-6-yl)methyl diphosphate + AMP + H(+) [RHEA:11412]

Sub-pathway: 7,8-dihydrofolate from 2-amino-4-hydroxy-6-hydroxymethyl-7,8-dihydropteridine diphosphate and 4-aminobenzoate
Step 1 of 2: dihydropteroate synthase (EC 2.5.1.15). Genes: folP (Cba03nite_27300, A0A8J3JBT8)
  (7,8-dihydropterin-6-yl)methyl diphosphate + 4-aminobenzoate = 7,8-dihydropteroate + diphosphate [RHEA:19949]

Not placed at a step:
Other members. Genes: Cba03nite_77160 (A0A8J3NMN6)
